Drug metabolism in Streptococcus sobrinus TCI 50
Subsystem of AGORA2 Streptococcus sobrinus TCI 50, a genome-scale metabolic model of Streptococcus sobrinus TCI 50, version 2.01. It holds 4 reactions and 2 genes.

- Chloramphenicol + H+ + NADPH <=> H2O + NADP+ + Nitrosochloramphenicol in the cytosol. Chloramphenicol Microbiota nitroreduction, encoded by 1074056.3.1263.peg.
- Clonazepam + 3 H+ + 3 NADPH <=> 7-Aminoclonazepam + 2 H2O + 3 NADP+ in the cytosol. Clonazepam Microbiota nitroreduction, encoded by 1074056.3.1263.peg.
- Gemcitabine + H2O + H+ => 2,2-Difluorodeoxyuridine + Ammonium in the cytosol. Cytidine Deaminase (Gemcitabine), encoded by 1074056.3.1780.peg.
- 3 H+ + 3 NADPH + Nitrazepam, Benzalin, Neozepam <=> 7-Amino Nitrozepam + 2 H2O + 3 NADP+ in the cytosol. Nitrazepam Microbiota nitroreduction, encoded by 1074056.3.1263.peg.

Genes: 1074056.3.1263.peg, 1074056.3.1780.peg